UDP-alpha-D-glucuronate biosynthesis in Leptotrombidium deliense

Class: Nucleotide-sugar biosynthesis. Proteins placed by automatic annotation (unreviewed entries).

Sub-pathway: UDP-alpha-D-glucuronate from UDP-alpha-D-glucose
Step 1 of 1: UDP-glucose 6-dehydrogenase (EC 1.1.1.22). Genes: B4U80_10413 (A0A443SEF1)
  UDP-alpha-D-glucose + 2 NAD(+) + H2O = UDP-alpha-D-glucuronate + 2 NADH + 3 H(+) [RHEA:23596]
